Riboflavin metabolism - Halomonas kashgarensis
KEGG pathway hka00740
Organism: Halomonas kashgarensis (Prokaryotes > Bacteria > other Gammaproteobacteria > Halomonas)
Genes are placed on KEGG's reference pathway by orthology. The organism may not use every step.
Only part of this genome's gene assignments is listed here.
Class: Metabolism > Metabolism of cofactors and vitamins

Reactions:
- GTP => 2,5-Diamino-6-(5-phospho-D-ribosylamino)pyrimidin-4(3H)-one. GTP + 4 H2O <=> Formate + 2,5-Diamino-6-(5-phospho-D-ribosylamino)pyrimidin-4(3H)-one + 2 Orthophosphate (R00425, EC 3.5.4.25). Catalysed by GTP cyclohydrolase II: ribA (R5M92_14865); 3,4-dihydroxy 2-butanone 4-phosphate synthase / GTP cyclohydrolase II: ribBA (R5M92_07565).
- D-Ribulose 5-phosphate => L-3,4-Dihydroxybutan-2-one 4-phosphate. D-Ribulose 5-phosphate <=> L-3,4-Dihydroxybutan-2-one 4-phosphate + Formate (R07281, EC 4.1.99.12). Catalysed by 3,4-dihydroxy 2-butanone 4-phosphate synthase / GTP cyclohydrolase II: ribBA.
- 5-Amino-6-(1-D-ribitylamino)uracil + L-3,4-Dihydroxybutan-2-one 4-phosphate => 6,7-Dimethyl-8-(D-ribityl)lumazine. 5-Amino-6-(1-D-ribitylamino)uracil + L-3,4-Dihydroxybutan-2-one 4-phosphate <=> 6,7-Dimethyl-8-(D-ribityl)lumazine + 2 H2O + Orthophosphate (R04457, EC 2.5.1.78). Catalysed by 6,7-dimethyl-8-ribityllumazine synthase: ribE (R5M92_07560).
